Ascorbate and aldarate metabolism - Colletotrichum destructivum
KEGG pathway cdet00053
Organism: Colletotrichum destructivum (Eukaryotes > Fungi > Ascomycetes > Sordariomycetes)
Projected from a reference pathway through KEGG orthologs, so not all of it need apply to this organism.
Class: Metabolism > Carbohydrate metabolism

Ascorbate biosynthesis, animals, glucose-1P => ascorbate (module M00129, partly present):
Step 1: D-Glucose 1-phosphate => UDP-glucose. UTP + D-Glucose 1-phosphate <=> Diphosphate + UDP-glucose (R00289, EC 2.7.7.9). Catalysed by UTP--glucose-1-phosphate uridylyltransferase: CDEST_03323 (87939826).
Step 2: UDP-glucose => UDP-glucuronate. UDP-glucose + H2O + 2 NAD+ <=> UDP-glucuronate + 2 NADH + 2 H+ (R00286, EC 1.1.1.22). Catalysed by UDPglucose 6-dehydrogenase: CDEST_03745 (87940248), CDEST_05807 (87942310), CDEST_14892 (87951392).
Step 3: UDP-glucuronate <=> beta-D-Glucuronoside. Reaction R01383. No gene is listed for this step.
Step 4: beta-D-Glucuronoside => D-Glucuronate. H2O + beta-D-Glucuronoside <=> D-Glucuronate + Alcohol (R01478, EC 3.2.1.31). Catalysed by beta-glucuronidase: CDEST_04469 (87940972).
Step 5: D-Glucuronate <=> L-Gulonate. L-Gulonate + NADP+ <=> D-Glucuronate + NADPH + H+ (R01481, EC 1.1.1.2). Catalysed by alcohol dehydrogenase (NADP+): CDEST_01605 (87938108), CDEST_01803 (87938306), CDEST_02491 (87938994), CDEST_06245 (87942748), CDEST_08692 (87945195), CDEST_11175 (87947675).
Step 6: L-Gulonate <=> L-Gulono-1,4-lactone. L-Gulono-1,4-lactone + H2O <=> L-Gulonate (R02933, EC 3.1.1.17). Catalysed by gluconolactonase: CDEST_03885 (87940388), CDEST_10210 (87946712), CDEST_10692 (87947192), CDEST_14208 (87950708), CDEST_14782 (87951282).
Step 7: L-Gulono-1,4-lactone => Ascorbate. Reaction R03184 then R00647 or R10053. No gene is listed for this step.

Further reactions:
  myo-Inositol => D-Glucuronate. myo-Inositol + Oxygen <=> D-Glucuronate + H2O (R01184, EC 1.13.99.1). Catalysed by inositol oxygenase: CDEST_05785 (87942288).
  D-Glucuronolactone <=> D-Glucarate. D-Glucuronolactone + NAD+ + 2 H2O <=> D-Glucarate + NADH + H+ (R02957, EC 1.2.1.3). Catalysed by aldehyde dehydrogenase (NAD+): CDEST_06925 (87943428), CDEST_07357 (87943860), CDEST_09415 (87945918), CDEST_13484 (87949984).
  D-Glucarate <=> 5-Dehydro-4-deoxy-D-glucarate. D-Glucarate <=> 5-Dehydro-4-deoxy-D-glucarate + H2O (R02752, EC 4.2.1.40). Catalysed by glucarate dehydratase: CDEST_14874 (87951374).
  2,5-Dioxopentanoate <=> 2-Oxoglutarate. 2,5-Dioxopentanoate + NADP+ + H2O <=> 2-Oxoglutarate + NADPH + H+ (R00264, EC 1.2.1.3). Catalysed by aldehyde dehydrogenase (NAD+): CDEST_06925, CDEST_07357, CDEST_09415, CDEST_13484.
  D-Glucarate <=> 2-Dehydro-3-deoxy-D-glucarate. D-Glucarate <=> 2-Dehydro-3-deoxy-D-glucarate + H2O (R08056, EC 4.2.1.40). Catalysed by glucarate dehydratase: CDEST_14874.
  D-Arabinono-1,4-lactone => Dehydro-D-arabinono-1,4-lactone. D-Arabinono-1,4-lactone + Oxygen <=> Dehydro-D-arabinono-1,4-lactone + Hydrogen peroxide (R02715, EC 1.1.3.37). Catalysed by D-arabinono-1,4-lactone oxidase: CDEST_07898 (87944401), CDEST_13282 (87949782).
